# Protein homeostasis > ubiquitin-proteasome system > ubiquitin-fold protein conjugation

Organism: Secale cereale
Source: MapMan bin assignment (PLAZA 5.0)

Protein homeostasis > ubiquitin-proteasome system > ubiquitin-fold protein conjugation > ubiquitin conjugation (ubiquitylation) (455):
GWHGASIY001531, GWHGASIY036225, GWHGASIY027418, GWHGASIY026224, GWHGASIY029392, GWHGASIY038255, GWHGASIY011050, GWHGASIY020849, GWHGASIY029387, GWHGASIY042530, GWHGASIY008046, GWHGASIY037677, GWHGASIY041102, GWHGASIY032089, GWHGASIY012377, GWHGASIY029685, GWHGASIY017823, GWHGASIY038726, GWHGASIY009801, GWHGASIY007422, GWHGASIY014182, GWHGASIY043512, GWHGASIY017099, GWHGASIY000245, GWHGASIY026195,
GWHGASIY003296, GWHGASIY011317, GWHGASIY006940, GWHGASIY017003, GWHGASIY010616, GWHGASIY038687, GWHGASIY036458, GWHGASIY025472, GWHGASIY033210, GWHGASIY033677, GWHGASIY032963, GWHGASIY011649, GWHGASIY022726, GWHGASIY008148, GWHGASIY020431, GWHGASIY042277, GWHGASIY011123, GWHGASIY028644, GWHGASIY020743, GWHGASIY034294, GWHGASIY042510, GWHGASIY006950, GWHGASIY036230, GWHGASIY034438, GWHGASIY043700,
GWHGASIY005817, GWHGASIY043898, GWHGASIY010082, GWHGASIY000334, GWHGASIY033064, GWHGASIY031897, GWHGASIY002119, GWHGASIY032544, GWHGASIY018630, GWHGASIY023942, GWHGASIY017145, GWHGASIY005072, GWHGASIY036586, GWHGASIY032706, GWHGASIY018376, GWHGASIY033799, GWHGASIY010966, GWHGASIY012910, GWHGASIY026243, GWHGASIY021466, GWHGASIY032514, GWHGASIY001318, GWHGASIY005814, GWHGASIY039723, GWHGASIY038147,
GWHGASIY038795, GWHGASIY032526, GWHGASIY013703, GWHGASIY020620, GWHGASIY040772, GWHGASIY011156, GWHGASIY024813, GWHGASIY011066, GWHGASIY038552, GWHGASIY041367, GWHGASIY031277, GWHGASIY024131, GWHGASIY041807, GWHGASIY016791, GWHGASIY026063, GWHGASIY017524, GWHGASIY034114, GWHGASIY038786, GWHGASIY027620, GWHGASIY038148, GWHGASIY002591, GWHGASIY042778, GWHGASIY027376, GWHGASIY026341, GWHGASIY039444,
GWHGASIY011012, GWHGASIY030718, GWHGASIY038505, GWHGASIY013737, GWHGASIY006736, GWHGASIY010324, GWHGASIY003860, GWHGASIY037250, GWHGASIY029028, GWHGASIY041099, GWHGASIY005924, GWHGASIY010275, GWHGASIY027592, GWHGASIY025907, GWHGASIY041616, GWHGASIY020289, GWHGASIY003852, GWHGASIY022994, GWHGASIY039737, GWHGASIY041378, GWHGASIY020842, GWHGASIY025476, GWHGASIY019651, GWHGASIY021246, GWHGASIY042279,
GWHGASIY039286, GWHGASIY020430, GWHGASIY011070, GWHGASIY041107, GWHGASIY018056, GWHGASIY025589, GWHGASIY002297, GWHGASIY031308, GWHGASIY021055, GWHGASIY040241, GWHGASIY002525, GWHGASIY032666, GWHGASIY003775, GWHGASIY028574, GWHGASIY026837, GWHGASIY002528, GWHGASIY025329, GWHGASIY015771, GWHGASIY032495, GWHGASIY018127, GWHGASIY018633, GWHGASIY012608, GWHGASIY032436, GWHGASIY037415, GWHGASIY000472,
GWHGASIY032812, GWHGASIY031460, GWHGASIY006813, GWHGASIY011986, GWHGASIY001265, GWHGASIY028356, GWHGASIY042605, GWHGASIY031756, GWHGASIY002289, GWHGASIY001389, GWHGASIY024810, GWHGASIY008571, GWHGASIY034779, GWHGASIY006829, GWHGASIY030707, GWHGASIY018146, GWHGASIY024746, GWHGASIY041098, GWHGASIY013025, GWHGASIY003114, GWHGASIY041100, GWHGASIY027952, GWHGASIY037555, GWHGASIY007859, GWHGASIY039719,
GWHGASIY019129, GWHGASIY010122, GWHGASIY031019, GWHGASIY039537, GWHGASIY032008, GWHGASIY036142, GWHGASIY039729, GWHGASIY040159, GWHGASIY024748, GWHGASIY032692, GWHGASIY010273, GWHGASIY040458, GWHGASIY041104, GWHGASIY025890, GWHGASIY038875, GWHGASIY038322, GWHGASIY020643, GWHGASIY029726, GWHGASIY023945, GWHGASIY016001, GWHGASIY003981, GWHGASIY011916, GWHGASIY035688, GWHGASIY028729, GWHGASIY027371,
GWHGASIY038413, GWHGASIY016909, GWHGASIY013955, GWHGASIY036231, GWHGASIY027633, GWHGASIY008112, GWHGASIY018762, GWHGASIY002011, GWHGASIY019576, GWHGASIY026343, GWHGASIY024128, GWHGASIY035491, GWHGASIY019233, GWHGASIY041376, GWHGASIY034654, GWHGASIY032409, GWHGASIY043333, GWHGASIY017450, GWHGASIY003129, GWHGASIY037426, GWHGASIY011554, GWHGASIY023019, GWHGASIY006628, GWHGASIY008572, GWHGASIY021329,
GWHGASIY020349, GWHGASIY042739, GWHGASIY029034, GWHGASIY016949, GWHGASIY002639, GWHGASIY013102, GWHGASIY037611, GWHGASIY026335, GWHGASIY025588, GWHGASIY022198, GWHGASIY034293, GWHGASIY038559, GWHGASIY024567, GWHGASIY021252, GWHGASIY008731, GWHGASIY013758, GWHGASIY031278, GWHGASIY024085, GWHGASIY004461, GWHGASIY016282, GWHGASIY011029, GWHGASIY024218, GWHGASIY001651, GWHGASIY040242, GWHGASIY010138,
GWHGASIY006792, GWHGASIY028734, GWHGASIY026036, GWHGASIY011154, GWHGASIY040785, GWHGASIY026646, GWHGASIY001093, GWHGASIY021292, GWHGASIY036944, GWHGASIY025122, GWHGASIY011152, GWHGASIY006907, GWHGASIY012778, GWHGASIY035111, GWHGASIY030189, GWHGASIY000285, GWHGASIY003088, GWHGASIY024484, GWHGASIY000199, GWHGASIY003128, GWHGASIY038686, GWHGASIY026321, GWHGASIY023515, GWHGASIY011500, GWHGASIY017721,
GWHGASIY033688, GWHGASIY001033, GWHGASIY018187, GWHGASIY038641, GWHGASIY030630, GWHGASIY040153, GWHGASIY036232, GWHGASIY001450, GWHGASIY009117, GWHGASIY029011, GWHGASIY041446, GWHGASIY041438, GWHGASIY009092, GWHGASIY014951, GWHGASIY015679, GWHGASIY037013, GWHGASIY006802, GWHGASIY039736, GWHGASIY019461, GWHGASIY006357, GWHGASIY031469, GWHGASIY029709, GWHGASIY027870, GWHGASIY036144, GWHGASIY007295,
GWHGASIY026225, GWHGASIY014185, GWHGASIY029703, GWHGASIY011821, GWHGASIY026007, GWHGASIY028779, GWHGASIY030654, GWHGASIY017763, GWHGASIY032535, GWHGASIY018161, GWHGASIY028930, GWHGASIY024749, GWHGASIY003908, GWHGASIY009685, GWHGASIY026651, GWHGASIY011072, GWHGASIY028035, GWHGASIY032678, GWHGASIY038249, GWHGASIY035638, GWHGASIY039099, GWHGASIY036941, GWHGASIY005166, GWHGASIY033150, GWHGASIY014183,
GWHGASIY020904, GWHGASIY014831, GWHGASIY007423, GWHGASIY009013, GWHGASIY040990, GWHGASIY034782, GWHGASIY001906, GWHGASIY030746, GWHGASIY031374, GWHGASIY025549, GWHGASIY009099, GWHGASIY022085, GWHGASIY018637, GWHGASIY034716, GWHGASIY035486, GWHGASIY015705, GWHGASIY032663, GWHGASIY041347, GWHGASIY043897, GWHGASIY011068, GWHGASIY010040, GWHGASIY020343, GWHGASIY014181, GWHGASIY006689, GWHGASIY027631,
GWHGASIY027192, GWHGASIY024498, GWHGASIY015128, GWHGASIY036152, GWHGASIY014187, GWHGASIY021384, GWHGASIY038091, GWHGASIY002957, GWHGASIY014180, GWHGASIY039739, GWHGASIY022107, GWHGASIY018644, GWHGASIY011071, GWHGASIY011069, GWHGASIY019480, GWHGASIY033321, GWHGASIY004871, GWHGASIY036224, GWHGASIY016079, GWHGASIY024581, GWHGASIY026658, GWHGASIY042081, GWHGASIY043276, GWHGASIY024310, GWHGASIY012588,
GWHGASIY039084, GWHGASIY043308, GWHGASIY032964, GWHGASIY012761, GWHGASIY015492, GWHGASIY009017, GWHGASIY000027, GWHGASIY011266, GWHGASIY001266, GWHGASIY024532, GWHGASIY002942, GWHGASIY035442, GWHGASIY031048, GWHGASIY006178, GWHGASIY020188, GWHGASIY039718, GWHGASIY031102, GWHGASIY016000, GWHGASIY019338, GWHGASIY034515, GWHGASIY016593, GWHGASIY043079, GWHGASIY014179, GWHGASIY010053, GWHGASIY008143,
GWHGASIY001677, GWHGASIY020739, GWHGASIY028339, GWHGASIY023952, GWHGASIY041373, GWHGASIY002129, GWHGASIY000913, GWHGASIY019703, GWHGASIY010542, GWHGASIY008733, GWHGASIY026446, GWHGASIY031145, GWHGASIY035110, GWHGASIY001447, GWHGASIY001424, GWHGASIY033800, GWHGASIY033708, GWHGASIY014529, GWHGASIY013887, GWHGASIY021289, GWHGASIY035334, GWHGASIY017774, GWHGASIY018643, GWHGASIY041327, GWHGASIY039822,
GWHGASIY012727, GWHGASIY032865, GWHGASIY011975, GWHGASIY021548, GWHGASIY036143, GWHGASIY030875, GWHGASIY026803, GWHGASIY002016, GWHGASIY040916, GWHGASIY005617, GWHGASIY012616, GWHGASIY002461, GWHGASIY038791, GWHGASIY038534, GWHGASIY002393, GWHGASIY039001, GWHGASIY021015, GWHGASIY026034, GWHGASIY020784, GWHGASIY017831, GWHGASIY011155, GWHGASIY039716, GWHGASIY016422, GWHGASIY014184, GWHGASIY001565,
GWHGASIY016713, GWHGASIY008027, GWHGASIY003130, GWHGASIY025800, GWHGASIY024764

Protein homeostasis > ubiquitin-proteasome system > ubiquitin-fold protein conjugation > SUMO conjugation (sumoylation) (21):
GWHGASIY004932, GWHGASIY010126, GWHGASIY007637, GWHGASIY007642, GWHGASIY012606, GWHGASIY002476, GWHGASIY021587, GWHGASIY007544, GWHGASIY005679, GWHGASIY016681, GWHGASIY028724, GWHGASIY013829, GWHGASIY040135, GWHGASIY015256, GWHGASIY012596, GWHGASIY017243, GWHGASIY025578, GWHGASIY030017, GWHGASIY005719, GWHGASIY021979, GWHGASIY005064

Protein homeostasis > ubiquitin-proteasome system > ubiquitin-fold protein conjugation > RUB/NEDD8 conjugation (neddylation) (17):
- GWHGASIY002494
- GWHGASIY002495
- GWHGASIY004959
- GWHGASIY004961
- GWHGASIY012475
- GWHGASIY021419
- GWHGASIY023732
- GWHGASIY023735
- GWHGASIY023773
- GWHGASIY025059
- GWHGASIY025904
- GWHGASIY026311
- GWHGASIY027424
- GWHGASIY031410
- GWHGASIY034660
- GWHGASIY035329
- GWHGASIY042659

Protein homeostasis > ubiquitin-proteasome system > ubiquitin-fold protein conjugation > HUB conjugation (2):
GWHGASIY019442, GWHGASIY025355

Protein homeostasis > ubiquitin-proteasome system > ubiquitin-fold protein conjugation > MUB conjugation (14):
- GWHGASIY016395
- GWHGASIY001355
- GWHGASIY030791
- GWHGASIY020930
- GWHGASIY033280
- GWHGASIY003922
- GWHGASIY015395
- GWHGASIY030816
- GWHGASIY039770
- GWHGASIY008654
- GWHGASIY030826
- GWHGASIY011775
- GWHGASIY012410
- GWHGASIY025790

Protein homeostasis > ubiquitin-proteasome system > ubiquitin-fold protein conjugation > UFM conjugation (9):
GWHGASIY000484, GWHGASIY021387, GWHGASIY023508, GWHGASIY023753, GWHGASIY035178, GWHGASIY037698, GWHGASIY037709, GWHGASIY042620, GWHGASIY043134

Protein homeostasis > ubiquitin-proteasome system > ubiquitin-fold protein conjugation > URM conjugation (1):
GWHGASIY024817

Protein homeostasis > ubiquitin-proteasome system > ubiquitin-fold protein conjugation > Cullin-based ubiquitylation complexes (180):
GWHGASIY000588 GWHGASIY000624 GWHGASIY001166 GWHGASIY001181 GWHGASIY001220 GWHGASIY001507 GWHGASIY001780 GWHGASIY002046 GWHGASIY002530 GWHGASIY002638 GWHGASIY002694 GWHGASIY002882 GWHGASIY003179 GWHGASIY003480 GWHGASIY004005 GWHGASIY004066 GWHGASIY004281 GWHGASIY004771 GWHGASIY005296 GWHGASIY005587 GWHGASIY006031 GWHGASIY006358 GWHGASIY006735 GWHGASIY007476 GWHGASIY007626
GWHGASIY007783 GWHGASIY008372 GWHGASIY008521 GWHGASIY008949 GWHGASIY008955 GWHGASIY008961 GWHGASIY009089 GWHGASIY009339 GWHGASIY009361 GWHGASIY009489 GWHGASIY009496 GWHGASIY010541 GWHGASIY011714 GWHGASIY011730 GWHGASIY011778 GWHGASIY011868 GWHGASIY011905 GWHGASIY011906 GWHGASIY012292 GWHGASIY012475 GWHGASIY012794 GWHGASIY013278 GWHGASIY013643 GWHGASIY013813 GWHGASIY013814
GWHGASIY013815 GWHGASIY014383 GWHGASIY014676 GWHGASIY014779 GWHGASIY014813 GWHGASIY014875 GWHGASIY015050 GWHGASIY015400 GWHGASIY015450 GWHGASIY015454 GWHGASIY015476 GWHGASIY015631 GWHGASIY015918 GWHGASIY016110 GWHGASIY016113 GWHGASIY016287 GWHGASIY016336 GWHGASIY016744 GWHGASIY017011 GWHGASIY017081 GWHGASIY017135 GWHGASIY017136 GWHGASIY017902 GWHGASIY018088 GWHGASIY018870
GWHGASIY018925 GWHGASIY019269 GWHGASIY019304 GWHGASIY019573 GWHGASIY019634 GWHGASIY020003 GWHGASIY020401 GWHGASIY020808 GWHGASIY020912 GWHGASIY021126 GWHGASIY021147 GWHGASIY021373 GWHGASIY021573 GWHGASIY021574 GWHGASIY022104 GWHGASIY022860 GWHGASIY022881 GWHGASIY023031 GWHGASIY023268 GWHGASIY023538 GWHGASIY023542 GWHGASIY023601 GWHGASIY023604 GWHGASIY023610 GWHGASIY023611
GWHGASIY023612 GWHGASIY023709 GWHGASIY023710 GWHGASIY023711 GWHGASIY023712 GWHGASIY023714 GWHGASIY024424 GWHGASIY024709 GWHGASIY024915 GWHGASIY025536 GWHGASIY025648 GWHGASIY026310 GWHGASIY026438 GWHGASIY026455 GWHGASIY026616 GWHGASIY026617 GWHGASIY026742 GWHGASIY027019 GWHGASIY027550 GWHGASIY027553 GWHGASIY027554 GWHGASIY027932 GWHGASIY027933 GWHGASIY027935 GWHGASIY027937
GWHGASIY027938 GWHGASIY028143 GWHGASIY028673 GWHGASIY028833 GWHGASIY029401 GWHGASIY029610 GWHGASIY029932 GWHGASIY030179 GWHGASIY030180 GWHGASIY030627 GWHGASIY030792 GWHGASIY031567 GWHGASIY032976 GWHGASIY033138 GWHGASIY033229 GWHGASIY033418 GWHGASIY034722 GWHGASIY034924 GWHGASIY034925 GWHGASIY034926 GWHGASIY034928 GWHGASIY034929 GWHGASIY034930 GWHGASIY035107 GWHGASIY035108
GWHGASIY035302 GWHGASIY036328 GWHGASIY036329 GWHGASIY036502 GWHGASIY036503 GWHGASIY036559 GWHGASIY037281 GWHGASIY037282 GWHGASIY037284 GWHGASIY037285 GWHGASIY037288 GWHGASIY037531 GWHGASIY037532 GWHGASIY038041 GWHGASIY038050 GWHGASIY038259 GWHGASIY038772 GWHGASIY038937 GWHGASIY039226 GWHGASIY039241 GWHGASIY039603 GWHGASIY039768 GWHGASIY039769 GWHGASIY040363 GWHGASIY040566
GWHGASIY041177 GWHGASIY041480 GWHGASIY041800 GWHGASIY042904 GWHGASIY043150

Identifier: 19.2.2
Parent bin: Protein homeostasis > ubiquitin-proteasome system
Child terms with annotated genes: Protein homeostasis > ubiquitin-proteasome system > ubiquitin-fold protein conjugation > ubiquitin conjugation (ubiquitylation) (455); Protein homeostasis > ubiquitin-proteasome system > ubiquitin-fold protein conjugation > SUMO conjugation (sumoylation) (21); Protein homeostasis > ubiquitin-proteasome system > ubiquitin-fold protein conjugation > RUB/NEDD8 conjugation (neddylation) (17); Protein homeostasis > ubiquitin-proteasome system > ubiquitin-fold protein conjugation > HUB conjugation (2); Protein homeostasis > ubiquitin-proteasome system > ubiquitin-fold protein conjugation > MUB conjugation (14); Protein homeostasis > ubiquitin-proteasome system > ubiquitin-fold protein conjugation > UFM conjugation (9); Protein homeostasis > ubiquitin-proteasome system > ubiquitin-fold protein conjugation > URM conjugation (1); Protein homeostasis > ubiquitin-proteasome system > ubiquitin-fold protein conjugation > Cullin-based ubiquitylation complexes (180)
